Dimethylallyl diphosphate biosynthesis in Prunella fulvescens

Class: Isoprenoid biosynthesis. Proteins placed by automatic annotation (unreviewed entries).

Sub-pathway: dimethylallyl diphosphate from isopentenyl diphosphate
Step 1 of 1: isopentenyl-diphosphate Delta-isomerase (EC 5.3.3.2). Genes: Idi1 (PRUFUL_R05328, A0A7L2ZNH9)
  isopentenyl diphosphate = dimethylallyl diphosphate [RHEA:23284]
